EMBL GEMs Flavobacterium noncentrifugens CGMCC 1 10076: Murein Recycling
Organism: Flavobacterium noncentrifugens CGMCC 1 10076
22 reactions and 16 genes.
The model file names no subsystems; reactions are grouped by the subsystem or pathway that their identifiers have in BiGG, VMH, KEGG or MetaCyc, so a group may be only a fragment of its pathway.

- D-Alanyl-D-alanine + H2O => 2 D-Alanine in the cytosol. D-alanine-D-alanine dipeptidase (EC 3.4.13.22), encoded by WP_091396724.1.
- D-Alanyl-D-alanine + H2O => 2 D-Alanine in the periplasm. D alanine D alanine dipeptidase (EC 3.4.13.22), no gene assigned.
- L-alanine-D-glutamate <=> L-alanine-L-glutamate in the cytosol. L-alanyl-gamma-glutamate epimerase (EC 5.1.1.20), encoded by WP_091398446.1.
- L-alanine-L-glutamate + H2O => L-Alanine + L-Glutamate in the cytosol. L-alanyl-gamma-L-glutamate peptidase (EC 3.4.13.18), encoded by WP_091395993.1.
- H2O + Three disacharide linked murein units (tetrapeptide crosslinked tetrapeptide (A2pm->D-ala) & tetrapeptide corsslinked tetrapeptide (A2pm->D-ala)) (middle of chain) => Three disacharide linked murein units (tetrapeptide crosslinked tetrapeptide (A2pm->D-ala), one uncrosslinked tetrapaptide) (middle of chain) in the periplasm. Murein D,D-endopeptidase (murein4px4px4p) (periplasm), no gene assigned.
- Three disacharide linked murein units (tetrapeptide crosslinked tetrapeptide (A2pm->D-ala), one uncrosslinked tetrapaptide) (middle of chain) => N-Acetyl-D-glucosamine(anhydrous)N-Acetylmuramyl-tetrapeptide + Two disacharide linked murein units, tetrapeptide corsslinked tetrapeptide (A2pm->D-ala) (middle of chain) in the periplasm. Murein lytic transglycosylase (murein4px4p4p) (periplasm), encoded by WP_091391876.1.
- N-Acetyl-D-glucosamine(anhydrous)N-Acetylmuramyl-tetrapeptide [periplasm] + H+ [periplasm] => N-Acetyl-D-glucosamine(anhydrous)N-Acetylmuramyl-tetrapeptide [cytosol] + H+ [cytosol]. GlcNAc-anhMurNAc tetrapeptide transport in via proton symport (periplasm), no gene assigned.
- N-Acetyl-D-glucosamine(anhydrous)N-Acetylmuramyl-tetrapeptide + H2O => L-alanine-D-glutamate-meso-2,6-diaminoheptanedioate-D-alanine + N-Acetyl-D-glucosamine(anhydrous)N-Acetylmuramic acid in the cytosol. N-Acetyl-D-glucosamine(anhydrous)N-Acetylmuramyl-tetrapeptide amidase, encoded by WP_091396682.1.
- L-alanine-D-glutamate-meso-2,6-diaminoheptanedioate-D-alanine + ATP + UDP-N-acetylmuramate => ADP + H+ + Phosphate + UDP-N-acetylmuramoyl-L-alanyl-D-gamma-glutamyl-meso-2,6-diaminopimelate-D-alanine in the cytosol. UDP-N-acetylmuramate:L-alanyl-gamma-D-glutamyl-meso-diaminopimelate-D-alanine ligase, encoded by WP_091392678.1.
- H2O + UDP-N-acetylmuramoyl-L-alanyl-D-gamma-glutamyl-meso-2,6-diaminopimelate-D-alanine => D-Alanine + UDP-N-acetylmuramoyl-L-alanyl-D-gamma-glutamyl-meso-2,6-diaminopimelate in the cytosol. UDP-N-acetylmuramoyl-L-alanyl-D-gamma-glutamyl-meso-2,6-diaminopimelate-D-alanine L,D-carboxypeptidase, no gene assigned.
- N-Acetyl-D-glucosamine(anhydrous)N-Acetylmuramic acid + H2O => N-Acetyl-D-glucosamine + 1,6-anhydrous-N-Acetylmuramate in the cytosol. N-Acetyl-D-glucosamine(anhydrous)N-Acetylmuramyl beta -1,4-N-acetylglucosaminidase, no gene assigned.
- N-Acetyl-D-glucosamine + ATP => N-Acetyl-D-glucosamine 6-phosphate + ADP + H+ in the cytosol. N-acetylglucosamine kinase (EC 2.7.1.59), encoded by WP_091395772.1.
- 1,6-anhydrous-N-Acetylmuramate + ATP + H2O => N-acetylmuramate 6-phosphate + ADP + H+ in the cytosol. 1,6-anhydrous-N-Acetylmuramate kinase, encoded by WP_091392594.1.
- H2O + Two disacharide linked murein units, tetrapeptide corsslinked tetrapeptide (A2pm->D-ala) (middle of chain) => Two linked disacharide tetrapeptide murein units (uncrosslinked, middle of chain) in the periplasm. Murein D,D-endopeptidase (murein4px4p) (periplasm), no gene assigned.
- Two linked disacharide tetrapeptide murein units (uncrosslinked, middle of chain) => 2 N-Acetyl-D-glucosamine(anhydrous)N-Acetylmuramyl-tetrapeptide in the periplasm. Murein lytic transglycosylase (murein4p4p) (periplasm), encoded by WP_091391876.1.
- H2O + Two disacharide linked murein units, tripeptide crosslinked tripeptide (A2pm->A2pm) (middle of chain) => Two linked disacharide tripeptide murein units (uncrosslinked, middle of chain) in the periplasm. Murein L,D-endopeptidase (murein3px3p) (periplasm), encoded by WP_091391344.1 or WP_091391495.1 or WP_091391614.1 or WP_091391615.1 or WP_091391925.1 or WP_091392020.1 or WP_091392235.1 or WP_091392250.1.
- Two linked disacharide tripeptide murein units (uncrosslinked, middle of chain) => 2 N-Acetyl-D-glucosamine(anhydrous)N-Acetylmuramyl-tripeptide in the periplasm. Murein lytic transglycosylase (murein3p3p) (periplasm), encoded by WP_091391876.1.
- N-Acetyl-D-glucosamine(anhydrous)N-Acetylmuramyl-tripeptide [periplasm] + H+ [periplasm] => N-Acetyl-D-glucosamine(anhydrous)N-Acetylmuramyl-tripeptide [cytosol] + H+ [cytosol]. GlcNAc-anhMurNAc tripeptide transport in via proton symport (periplasm), no gene assigned.
- N-Acetyl-D-glucosamine(anhydrous)N-Acetylmuramyl-tripeptide + H2O => L-alanine-D-glutamate-meso-2,6-diaminoheptanedioate + N-Acetyl-D-glucosamine(anhydrous)N-Acetylmuramic acid in the cytosol. N-Acetyl-D-glucosamine(anhydrous)N-Acetylmuramyl-tripeptide amidase, encoded by WP_091396682.1.
- L-alanine-D-glutamate-meso-2,6-diaminoheptanedioate + ATP + UDP-N-acetylmuramate => ADP + H+ + Phosphate + UDP-N-acetylmuramoyl-L-alanyl-D-gamma-glutamyl-meso-2,6-diaminopimelate in the cytosol. UDP-N-acetylmuramate:L-alanyl-gamma-D-glutamyl-meso-diaminopimelate ligase, encoded by WP_091392678.1.
- H2O + Two disacharide linked murein units, pentapeptide corsslinked tripeptide (A2pm->A2pm) (middle of chain) => Two linked disacharide pentapeptide and tripeptide murein units (uncrosslinked, middle of chain) in the periplasm. Murein L,D-endopeptidase (murein5px3p) (periplasm), encoded by WP_091391344.1 or WP_091391495.1 or WP_091391614.1 or WP_091391615.1 or WP_091391925.1 or WP_091392020.1 or WP_091392235.1 or WP_091392250.1.
- Two linked disacharide tetrapeptide and tripeptide murein units (uncrosslinked, middle of chain) => N-Acetyl-D-glucosamine(anhydrous)N-Acetylmuramyl-tripeptide + N-Acetyl-D-glucosamine(anhydrous)N-Acetylmuramyl-tetrapeptide in the periplasm. Murein lytic transglycosylase (murein4p3p) (periplasm), encoded by WP_091391876.1.

Genes: WP_091395772.1, WP_091396682.1, WP_091396724.1, WP_091398446.1, WP_091392594.1, WP_091395993.1, WP_091391344.1, WP_091391495.1, WP_091391614.1, WP_091391615.1, WP_091391925.1, WP_091392020.1, WP_091392235.1, WP_091392250.1, WP_091391876.1, WP_091392678.1